AGORA2 Citrobacter koseri ATCC BAA 895: Starch and sucrose metabolism
Organism: Citrobacter koseri ATCC BAA 895
19 reactions and 15 genes.

reaction | equation | compartment | EC | gene rule | PMID
AMALT1: Amylomaltase (maltotriose) | Maltose + maltotriose => D-glucose + Maltotetraose | cytosol | 2.4.1.25 | 6666666.58943.peg.4164 | -
AMALT2: Amylomaltase (maltotetraose) | Maltose + Maltotetraose => D-glucose + maltopentaose | cytosol | 2.4.1.25 | 6666666.58943.peg.4164 | -
AMALT3: Amylomaltase (maltopentaose) | Maltose + maltopentaose => D-glucose + Maltohexaose | cytosol | 2.4.1.25 | 6666666.58943.peg.4164 | -
AMALT4: Amylomaltase (maltohexaose) | Maltose + Maltohexaose => D-glucose + maltoheptaose | cytosol | 2.4.1.25 | 6666666.58943.peg.4164 | -
MLTP3: Maltodextrin phosphorylase (maltoheptaose) | maltoheptaose + phosphate <=> D-Glucose 1-phosphate + Maltohexaose | cytosol | 2.4.1.1 | 6666666.58943.peg.4165 | -
GLCP3: Glycogen phosphorylase | Glycogen + H+ + phosphate <=> D-Glucose 1-phosphate + glycogen(n-1) | cytosol | 2.4.1.1 | 6666666.58943.peg.4172 or 6666666.58943.peg.4165 | -
MLTP1: Maltodextrin phosphorylase (maltopentaose) | maltopentaose + phosphate <=> D-Glucose 1-phosphate + Maltotetraose | cytosol | 2.4.1.1 | 6666666.58943.peg.4165 | -
MLTP2: Maltodextrin phosphorylase (maltohexaose) | Maltohexaose + phosphate <=> D-Glucose 1-phosphate + maltopentaose | cytosol | 2.4.1.1 | 6666666.58943.peg.4165 | -
GLCS3: Glycogen synthase ADPGlc | ADP alpha-D-glucoside(2-) + glycogen(n-1) <=> ADP + Glycogen | cytosol | 2.4.1.21 | 6666666.58943.peg.4173 | -
BGLAr: 1,4-beta-D-Glucan glucohydrolase, reversible | cellobiose + H2O <=> 2 beta D-glucose | cytosol | 3.2.1.21 | 6666666.58943.peg.581 | -
FFSD: beta-fructofuranosidase | H2O + Sucrose 6-phosphate => D-Fructose + D-Glucose 6-phosphate | cytosol | 3.2.1.26 | - | -
TRE6PS: alpha,alpha-trehalose-phosphate synthase (UDP-forming) | D-Glucose 6-phosphate + UDPglucose => H+ + alpha,alpha-Trehalose 6-phosphate + UDP | cytosol | 2.4.1.15 | 6666666.58943.peg.919 | -
TRE6PH: trehalose-6-phosphate hydrolase | H2O + alpha,alpha-Trehalose 6-phosphate => D-Glucose 6-phosphate + D-glucose | cytosol | 3.2.1.93 | 6666666.58943.peg.3081 | -
TRE6PP: trehalose-phosphatase | H2O + alpha,alpha-Trehalose 6-phosphate => phosphate + Trehalose | cytosol | 3.1.3.12 | 6666666.58943.peg.918 | -
TREH: Alpha, Alpha-Trehalase | H2O + Trehalose => 2 D-glucose | cytosol | 3.2.1.28 | 6666666.58943.peg.4266 or 6666666.58943.peg.1051 | -
MALT: Alpha-Glucosidase | H2O + Maltose => 2 D-glucose | cytosol | 3.2.1.20 | 6666666.58943.peg.1974 or 6666666.58943.peg.2385 | -
MALT6PH: maltose-6-phosphate hydrolase | H2O + Maltose 6-phosphate => D-Glucose 6-phosphate + D-glucose | cytosol | 3.2.1.122 | 6666666.58943.peg.26 | -
MALTATr: maltose O-acetyltransferase | Acetyl-CoA + Maltose <=> Acetyl-maltose + CoA | cytosol | 2.3.1.79 | 6666666.58943.peg.2316 | -
UDPGP: UDPglucose Pyrophosphohydrolase | H2O + UDPglucose => D-Glucose 1-phosphate + 2 H+ + UMP | cytosol | 3.6.1.45, 3.6.1.8, 3.6.1.9 | 6666666.58943.peg.2293 | -